Protein homeostasis > ubiquitin-proteasome system > ubiquitin-fold protein conjugation > SUMO conjugation (sumoylation) > SUMO conjugation E2 enzyme (SCE1)
Ceratophyllum demersum, MapMan bin assignment (PLAZA 5.0)

Identifier: 19.2.2.2.3
Parent bin: Protein homeostasis > ubiquitin-proteasome system > ubiquitin-fold protein conjugation > SUMO conjugation (sumoylation)

Genes assigned to this bin (5):
CDE04G0902 CDE02G0799 CDE07G0404 CDE02G2321 CDE01G0105
